Valine, leucine, and isoleucine metabolism in Thermotoga neapolitana DSM 4359
Subsystem of EMBL GEMs Thermotoga neapolitana DSM 4359, a genome-scale metabolic model of Thermotoga neapolitana DSM 4359. It holds 14 reactions and 10 genes.
The model file names no subsystems; reactions are grouped by the subsystem or pathway that their identifiers have in BiGG, VMH, KEGG or MetaCyc, so a group may be only a fragment of its pathway.

reaction | equation | compartment | EC | gene rule | PMID
2-aceto-2-hydroxybutanoate synthase | 2-Oxobutanoate + H+ + Pyruvate → (S)-2-Aceto-2-hydroxybutanoate + CO2 | cytosol | 2.2.1.6 | WP_012645005.1 and WP_038066302.1 | -
Ketol-acid reductoisomerase (2-Acetolactate) | (S)-2-Aceto-2-hydroxybutanoate + H+ + NADPH ⇌ (R)-2,3-Dihydroxy-3-methylpentanoate + NADP+ | cytosol | 1.1.1.86 | WP_012645004.1 | -
Dihydroxy-acid dehydratase (2,3-dihydroxy-3-methylpentanoate) | (R)-2,3-Dihydroxy-3-methylpentanoate → (S)-3-Methyl-2-oxopentanoate + H2O | cytosol | 4.2.1.9 | WP_038066300.1 | -
Isoleucine transaminase | 2-Oxoglutarate + L-Isoleucine ⇌ (S)-3-Methyl-2-oxopentanoate + L-Glutamate | cytosol | 2.6.1.42 | WP_038068047.1 | -
Leucine transaminase | 2-Oxoglutarate + L-Leucine ⇌ 4-Methyl-2-oxopentanoate + L-Glutamate | cytosol | 2.6.1.67 | WP_038068047.1 | -
Valine transaminase | 2-Oxoglutarate + L-Valine ⇌ 3-Methyl-2-oxobutanoate + L-Glutamate | cytosol | 2.6.1.6 | WP_038068047.1 | -
2-isopropylmalate synthase | 3-Methyl-2-oxobutanoate + Acetyl-CoA + H2O → 3-Carboxy-3-hydroxy-4-methylpentanoate + CoA + H+ | cytosol | 2.3.3.13 | WP_012645001.1 or WP_012645002.1 | -
2-isopropylmalate hydratase | 2-Isopropylmaleate + H2O ⇌ 3-Carboxy-3-hydroxy-4-methylpentanoate | cytosol | 4.2.1.33 | WP_012645000.1 and WP_081434629.1 | -
Acetolactate synthase | H+ + 2 Pyruvate → (S)-2-Acetolactate + CO2 | cytosol | 2.2.1.6 | WP_012645005.1 and WP_038066302.1 | -
Ketol-acid reductoisomerase (2,3-dihydroxy-3-methylbutanoate) | (R)-2,3-Dihydroxy-3-methylbutanoate + NADP+ ⇌ (S)-2-Acetolactate + H+ + NADPH | cytosol | 1.1.1.86 | WP_012645004.1 | -
Dihydroxy-acid dehydratase (2,3-dihydroxy-3-methylbutanoate) | (R)-2,3-Dihydroxy-3-methylbutanoate → 3-Methyl-2-oxobutanoate + H2O | cytosol | 4.2.1.9 | WP_038066300.1 | -
3-isopropylmalate dehydrogenase | 3-Carboxy-2-hydroxy-4-methylpentanoate + NAD+ → 3-Carboxy-4-methyl-2-oxopentanoate + H+ + NADH | cytosol | 1.1.1.85 | WP_012644998.1 | -
2-Oxo-4-methyl-3-carboxypentanoate decarboxylation | 3-Carboxy-4-methyl-2-oxopentanoate + H+ → 4-Methyl-2-oxopentanoate + CO2 | cytosol | 1.1.1.85 | none (spontaneous) | -
3-isopropylmalate dehydratase | 3-Carboxy-2-hydroxy-4-methylpentanoate ⇌ 2-Isopropylmaleate + H2O | cytosol | 4.2.1.33 | WP_012645000.1 and WP_081434629.1 | -